Terpenoid backbone biosynthesis in unclassified Sutterella (metagenomic species pangenome msp_1823)
Subsystem of Gut microbiome atlas model msp_1823, a genome-scale metabolic model of unclassified Sutterella (metagenomic species pangenome msp_1823). It holds 15 reactions.
The model file names no subsystems; reactions are grouped by the subsystem or pathway that their identifiers have in BiGG, VMH, KEGG or MetaCyc, so a group may be only a fragment of its pathway.

1. (R)-Mevalonate:NADP+ oxidoreductase (CoA acylating), EC 1.1.1.34
   2 NADP + CoA + Mevalonic acid <-> 2 NADPH + 2 H+ + HMG-CoA  (cytosol)

2. ATP:(R)-5-phosphomevalonate phosphotransferase, EC 2.7.4.2
   ATP + 5-phosphomevalonate <-> ADP + 5-diphosphomevalonate  (cytosol)

3. ATP:(R)-5-diphosphomevalonate carboxy-lyase (dehydrating), EC 4.1.1.33
   ATP + 5-diphosphomevalonate -> ADP + Phosphate + CO2 + Isopentenyldiphosphate  (cytosol)

4. Isopentenyl-diphosphate delta3-delta2-isomerase, EC 5.3.3.2
   Isopentenyldiphosphate <-> DMAPP  (cytosol)

5. Dimethylallyl-diphosphate:isopentenyl-diphosphate, EC 2.5.1.1, 2.5.1.10, 2.5.1.29
   Isopentenyldiphosphate + DMAPP -> PPi + Geranyldiphosphate  (cytosol)

6. Geranyl-diphosphate:isopentenyl-diphosphate geranyltrans-transferase, EC 2.5.1.1, 2.5.1.10, 2.5.1.29
   Isopentenyldiphosphate + Geranyldiphosphate -> PPi + Farnesyldiphosphate  (cytosol)

7. decaprenyl synthase, EC 2.5.1.91
   7 Isopentenyldiphosphate + Farnesyldiphosphate -> 7 PPi + all trans Decaprenyl diphosphate  (cytosol)

8. di-trans,poly-cis-Decaprenyl-diphosphate:isopentenyl-diphosphate, EC 2.5.1.31
   7 Isopentenyldiphosphate + trans,trans,cis-Geranylgeranyl diphosphate -> 7 PPi + Bactoprenyl diphosphate  (cytosol)

9. CTP: 2-C-Methyl-D-erythritol 4-phosphate cytidylyltransferase, EC 2.7.7.60
   CTP + 2-C-methyl-D-erythritol4-phosphate <-> PPi + 4--cytidine5-diphospho-2-C-methyl-D-erythritol  (cytosol)

10. ATP: 4-(Cytidine 5'-diphospho)-2-C-methyl-D-erythritol, EC 2.7.1.148
   ATP + 4--cytidine5-diphospho-2-C-methyl-D-erythritol <-> ADP + 2-phospho-4--cytidine5-diphospho-2-C-methyl-D-erythritol  (cytosol)

11. 2-Phospho-4-(cytidine 5'-diphospho)-2-C-methyl-D-erythritol, EC 4.6.1.12
   CMP + 2-C-methyl-D-erythritol2-4-cyclodiphosphate -> 2-phospho-4--cytidine5-diphospho-2-C-methyl-D-erythritol  (cytosol)

12. 1-Deoxy-D-xylulose-5-phosphate isomeroreductase, EC 1.1.1.267
   NADP + 2-C-methyl-D-erythritol4-phosphate <-> NADPH + H+ + 1-deoxy-D-xylulose5-phosphate  (cytosol)

13. (E)-4-hydroxy-3-methylbut-2-en-1-yl-diphosphate:oxidized ferredoxinoxidoreductase (hydrating), EC 1.17.7.1
   2-C-methyl-D-erythritol2-4-cyclodiphosphate + 2 Reducedferredoxin <-> H2O + 1-Hydroxy-2-methyl-2-butenyl 4-diphosphate + 2 Oxidizedferredoxin  (cytosol)

14. isopentenyl-diphosphate:NAD(P)+ oxidoreductase, EC 1.17.1.2
   NADPH + H+ + 1-Hydroxy-2-methyl-2-butenyl 4-diphosphate -> H2O + NADP + Isopentenyldiphosphate  (cytosol)

15. 1-hydroxy-2-methyl-2-(E)-butenyl 4-diphosphate reductase (dmpp), EC 1.17.1.2
   NADH + H+ + 1-Hydroxy-2-methyl-2-butenyl 4-diphosphate -> H2O + NAD + DMAPP  (cytosol)